Lipid metabolism > fatty acid biosynthesis > plastidial fatty acid synthase (ptFAS) system > termination of fatty acid chains
Punica granatum, MapMan bin assignment (PLAZA 5.0)

Identifier: 5.1.4.7
Parent bin: Lipid metabolism > fatty acid biosynthesis > plastidial fatty acid synthase (ptFAS) system
Child terms with annotated genes: Lipid metabolism > fatty acid biosynthesis > plastidial fatty acid synthase (ptFAS) system > termination of fatty acid chains > oleoyl-ACP thioesterase (FATA) (1); Lipid metabolism > fatty acid biosynthesis > plastidial fatty acid synthase (ptFAS) system > termination of fatty acid chains > palmitoyl-ACP thioesterase (FATB) (4)

Lipid metabolism > fatty acid biosynthesis > plastidial fatty acid synthase (ptFAS) system > termination of fatty acid chains > oleoyl-ACP thioesterase (FATA) (1):
- PGR083G0160

Lipid metabolism > fatty acid biosynthesis > plastidial fatty acid synthase (ptFAS) system > termination of fatty acid chains > palmitoyl-ACP thioesterase (FATB) (4):
PGR102G3109 PGR083G1241 PGR142G2222 PGR142G3021
